Protein biosynthesis > organelle machinery > translation initiation > methionyl-tRNA formyltransferase
Eragrostis curvula, MapMan bin assignment (PLAZA 5.0)

Identifier: 17.7.3.1
Parent bin: Protein biosynthesis > organelle machinery > translation initiation

Genes assigned to this bin (1):
- EJB05_17377
